Metabolism and regulation (part 2 of 2)

Organism: Saccharum spontaneum
Source: Plant Reactome R-SSP-2744345; GO: metabolic process (GO:0008152)

Inferred computationally, by protein orthology, from the curated rice pathway; names of forms and residue numbers follow that pathway's proteins.

Genes, continued: Sspon.06G0016980-2B, Sspon.06G0017260-1A, Sspon.06G0017590-1A, Sspon.06G0017590-2D, Sspon.06G0017790-2C, Sspon.06G0020740-1B, Sspon.06G0020740-2C, Sspon.06G0020860-1B, Sspon.06G0020860-1P, Sspon.06G0020860-3D, Sspon.06G0020870-1B, Sspon.06G0021200-1B, Sspon.06G0021200-2C, Sspon.06G0021270-1B, Sspon.06G0021280-1B, Sspon.06G0021320-1B, Sspon.06G0021320-2C, Sspon.06G0021350-2C, Sspon.06G0021980-2C, Sspon.06G0022140-1B, Sspon.06G0022140-1T, Sspon.06G0022140-3D, Sspon.06G0022250-1B, Sspon.06G0022250-2C, Sspon.06G0023070-1B, Sspon.06G0023070-2C, Sspon.06G0023070-3D, Sspon.06G0023260-1B, Sspon.06G0023260-1P, Sspon.06G0023260-3D, Sspon.06G0025100-2C, Sspon.06G0025180-1B, Sspon.06G0025230-2D, Sspon.06G0025370-1B, Sspon.06G0030640-1P, Sspon.06G0032300-1C, Sspon.06G0032420-2D, Sspon.06G0032700-1C, Sspon.06G0032710-2D, Sspon.06G0033380-1D, Sspon.06G0034530-1D, Sspon.06G0034840-1D, Sspon.07G0001010-1A, Sspon.07G0001290-1A, Sspon.07G0001320-3C, Sspon.07G0001360-1A, Sspon.07G0001370-1A, Sspon.07G0001370-2B, Sspon.07G0001370-3D, Sspon.07G0002100-3C, Sspon.07G0002120-2C, Sspon.07G0002370-1A, Sspon.07G0002380-1T, Sspon.07G0002380-2B, Sspon.07G0002380-3D, Sspon.07G0002420-1P, Sspon.07G0002560-1A, Sspon.07G0002560-2D, Sspon.07G0002850-1A, Sspon.07G0002850-3C, Sspon.07G0003250-1P, Sspon.07G0003250-3D, Sspon.07G0003260-3D, Sspon.07G0003900-1A, Sspon.07G0003900-2B, Sspon.07G0003900-4D, Sspon.07G0004130-2B, Sspon.07G0004130-3C, Sspon.07G0004210-1A, Sspon.07G0004210-2B, Sspon.07G0004320-1T, Sspon.07G0005200-1A, Sspon.07G0005790-2B, Sspon.07G0005850-1A, Sspon.07G0005850-1P, Sspon.07G0005850-3D, Sspon.07G0005850-3P, Sspon.07G0006600-1A, Sspon.07G0006600-2B, Sspon.07G0006790-1A, Sspon.07G0006790-1P, Sspon.07G0006790-2P, Sspon.07G0006790-3C, Sspon.07G0007940-1A, Sspon.07G0007940-2B, Sspon.07G0008210-1A, Sspon.07G0008210-1T, Sspon.07G0008210-2C, Sspon.07G0008210-3D, Sspon.07G0009780-1A, Sspon.07G0009780-1P, Sspon.07G0009780-2B, Sspon.07G0009780-3C, Sspon.07G0010040-4D, Sspon.07G0010480-1A, Sspon.07G0010810-3D, Sspon.07G0011830-1A, Sspon.07G0011900-2B, Sspon.07G0011900-3C, Sspon.07G0011900-4D, Sspon.07G0012970-2B, Sspon.07G0012970-3C, Sspon.07G0012970-4D, Sspon.07G0013160-1A, Sspon.07G0013160-3D, Sspon.07G0013370-3C, Sspon.07G0013370-4D, Sspon.07G0014250-1A, Sspon.07G0014250-2B, Sspon.07G0014250-3D, Sspon.07G0014260-1A, Sspon.07G0014420-2C, Sspon.07G0014480-1A, Sspon.07G0014650-1A, Sspon.07G0014650-2B, Sspon.07G0014650-3D, Sspon.07G0015240-2B, Sspon.07G0015240-3C, Sspon.07G0016270-2B, Sspon.07G0016280-1A, Sspon.07G0016290-1A, Sspon.07G0016660-1A, Sspon.07G0016660-1P, Sspon.07G0016660-1T, Sspon.07G0016660-2C, Sspon.07G0017060-3D, Sspon.07G0017140-1A, Sspon.07G0017140-2B, Sspon.07G0017140-3C, Sspon.07G0017510-1P, Sspon.07G0017510-2C, Sspon.07G0017650-2B, Sspon.07G0018400-1A, Sspon.07G0018540-2B, Sspon.07G0018540-3C, Sspon.07G0019220-1A, Sspon.07G0019720-1A, Sspon.07G0019720-1P, Sspon.07G0019720-3C, Sspon.07G0019760-1A, Sspon.07G0019790-2B, Sspon.07G0019980-1P, Sspon.07G0019980-2B, Sspon.07G0019980-3C, Sspon.07G0020010-2B, Sspon.07G0020190-3C, Sspon.07G0020190-4D, Sspon.07G0020960-3C, Sspon.07G0020960-4D, Sspon.07G0021730-1P, Sspon.07G0022590-1B, Sspon.07G0022590-1T, Sspon.07G0022590-2D, Sspon.07G0024880-1B, Sspon.07G0024880-2C, Sspon.07G0027890-1B, Sspon.07G0028350-2D, Sspon.07G0029750-1B, Sspon.07G0029810-1B, Sspon.07G0030070-1C, Sspon.07G0030080-1C, Sspon.07G0030160-1C, Sspon.07G0030270-1C, Sspon.07G0030410-1C, Sspon.07G0030410-2D, Sspon.07G0030550-1C, Sspon.07G0032750-1C, Sspon.07G0034180-1C, Sspon.07G0034300-2D, Sspon.07G0035580-1D, Sspon.07G0037550-1D, Sspon.07G0037560-1D, Sspon.07G0037630-1D, Sspon.07G0037760-1P, Sspon.07G0037760-2P, Sspon.08G0000150-1A, Sspon.08G0000180-1A, Sspon.08G0000390-1A, Sspon.08G0000480-1A, Sspon.08G0000480-4D, Sspon.08G0000780-1A, Sspon.08G0001560-1A, Sspon.08G0001560-2B, Sspon.08G0001560-3C, Sspon.08G0001950-2B, Sspon.08G0001950-4D, Sspon.08G0002150-2B, Sspon.08G0002150-3C, Sspon.08G0002750-1A, Sspon.08G0002750-2C, Sspon.08G0003000-2B, Sspon.08G0003750-1A, Sspon.08G0003750-1P, Sspon.08G0003750-2C, Sspon.08G0003970-1A, Sspon.08G0003970-1P, Sspon.08G0004100-1A, Sspon.08G0004190-1A, Sspon.08G0004490-2B, Sspon.08G0004490-3C, Sspon.08G0004840-1A, Sspon.08G0004840-1T, Sspon.08G0004840-2B, Sspon.08G0004840-2P, Sspon.08G0004860-1A, Sspon.08G0005710-2B, Sspon.08G0005710-3C, Sspon.08G0006060-2B, Sspon.08G0006060-3C, Sspon.08G0006070-1A, Sspon.08G0006070-2D, Sspon.08G0006320-2B, Sspon.08G0006320-3C, Sspon.08G0006940-1A, Sspon.08G0006940-2C, Sspon.08G0007070-1A, Sspon.08G0007070-4D, Sspon.08G0007080-1A, Sspon.08G0007080-2C, Sspon.08G0007150-1A, Sspon.08G0007190-1A, Sspon.08G0007200-1P, Sspon.08G0007200-2B, Sspon.08G0007200-3C, Sspon.08G0007290-3C, Sspon.08G0007630-2B, Sspon.08G0008230-1A, Sspon.08G0008230-2B, Sspon.08G0008230-3C, Sspon.08G0008230-4D, Sspon.08G0008390-1A, Sspon.08G0008480-1A, Sspon.08G0008480-1T, Sspon.08G0008480-2C, Sspon.08G0008480-3D, Sspon.08G0008560-2C, Sspon.08G0008980-2B, Sspon.08G0008980-4D, Sspon.08G0010330-1A, Sspon.08G0010420-2B, Sspon.08G0010980-1A, Sspon.08G0010980-3C, Sspon.08G0011120-1A, Sspon.08G0011120-2B, Sspon.08G0011120-3C, Sspon.08G0011120-4D, Sspon.08G0011220-1P, Sspon.08G0011220-2P, Sspon.08G0011270-1A, Sspon.08G0011270-2B, Sspon.08G0011270-3C, Sspon.08G0011790-1A, Sspon.08G0011790-1P, Sspon.08G0011790-3C, Sspon.08G0012230-2B, Sspon.08G0012230-3C, Sspon.08G0012230-4D, Sspon.08G0012730-1A, Sspon.08G0013010-1A, Sspon.08G0013010-2B, Sspon.08G0013070-1A, Sspon.08G0013070-2D, Sspon.08G0013340-1A, Sspon.08G0013340-2D, Sspon.08G0013460-1A, Sspon.08G0013460-1P, Sspon.08G0013460-2B, Sspon.08G0013630-1A, Sspon.08G0014070-2B, Sspon.08G0014070-3D, Sspon.08G0014350-1A, Sspon.08G0014350-2D, Sspon.08G0015440-1A, Sspon.08G0015940-2B, Sspon.08G0015940-3D, Sspon.08G0016210-3D, Sspon.08G0016220-1A, Sspon.08G0016220-1T, Sspon.08G0016340-1A, Sspon.08G0016340-2B, Sspon.08G0016340-3D, Sspon.08G0017020-1A, Sspon.08G0017020-2D, Sspon.08G0017110-1A, Sspon.08G0017110-3D, Sspon.08G0017790-1B, Sspon.08G0017790-2D, Sspon.08G0017870-1B, Sspon.08G0017870-2C, Sspon.08G0017870-3D, Sspon.08G0018300-1B, Sspon.08G0018300-1P, Sspon.08G0018300-3D, Sspon.08G0018940-1B, Sspon.08G0018940-1P, Sspon.08G0018940-2C, Sspon.08G0018940-2P, Sspon.08G0018940-3P, Sspon.08G0018940-4P, Sspon.08G0019170-1B, Sspon.08G0019170-2C, Sspon.08G0019170-3D, Sspon.08G0019220-1B, Sspon.08G0019220-2C, Sspon.08G0019340-2C, Sspon.08G0019620-1B, Sspon.08G0019620-1P, Sspon.08G0019620-2D, Sspon.08G0020950-1B, Sspon.08G0020950-2C, Sspon.08G0021490-2D, Sspon.08G0022500-1B, Sspon.08G0022500-2C, Sspon.08G0022540-1B, Sspon.08G0022540-2C, Sspon.08G0023170-2D, Sspon.08G0024010-1T, Sspon.08G0024010-2D, Sspon.08G0024270-1B, Sspon.08G0024270-2D, Sspon.08G0024960-1C, Sspon.08G0025580-2D, Sspon.08G0025900-1C, Sspon.08G0026460-1C, Sspon.08G0029180-1D, Sspon.08G0029850-1D, Sspon.08G0030550-1D
Oryza sativa Japonica Group genes: RBOHE, RBOHF